Organism: Carica papaya. PlantSEED functional roles with their genes and reactions; genes were assigned by protein similarity to curated Arabidopsis enzymes.

Arginase (EC 3.5.3.1)
  genes: evm.model.supercontig_824.4, evm.model.supercontig_145.18
  H2O + L-Arginine => Ornithine + Urea
Ornithine aminotransferase (EC 2.6.1.13)
  genes: evm.model.supercontig_17.2
  2-Oxoglutarate + Ornithine <=> L-Glutamate + L-Glutamate5-semialdehyde
Glutamate 5-kinase (EC 2.7.2.11)
  genes: evm.model.supercontig_454.3
  ATP + NADPH + L-Glutamate + H+ <=> NADP + ADP + Phosphate + L-Glutamate5-semialdehyde
Pyrroline-5-carboxylate reductase (EC 1.5.1.2)
  genes: evm.model.supercontig_49.96
  NADPH + 2 H+ + 1-Pyrroline-5-carboxylate => NADP + L-Proline

PlantSEED subsystem: Proline metabolism.
Class: Amino acids
MetaCyc pathways covered: L-arginine degradation VI (arginase 2 pathway); L-proline biosynthesis I; L-proline biosynthesis III